Organism: Paraburkholderia aromaticivorans. Proteins placed by automatic annotation (unreviewed entries).

Sub-pathway: UDP-alpha-D-glucuronate from UDP-alpha-D-glucose
Step 1 of 1: UDP-glucose 6-dehydrogenase (EC 1.1.1.22). Genes: CJU94_09950 (A0A248VJ71), CJU94_15210 (A0A248VK41)
  UDP-alpha-D-glucose + 2 NAD(+) + H2O = UDP-alpha-D-glucuronate + 2 NADH + 3 H(+) [RHEA:23596]

Pathway: UDP-alpha-D-glucuronate biosynthesis (nucleotide-sugar biosynthesis) in Paraburkholderia aromaticivorans.
